# Coenzyme metabolism > iron-sulfur cluster assembly machinery > plastidial SUF system > assembly phase > SUF-SE sulfur transfer complex

Organism: Elaeis guineensis
Source: MapMan bin assignment (PLAZA 5.0)

Coenzyme metabolism > iron-sulfur cluster assembly machinery > plastidial SUF system > assembly phase > SUF-SE sulfur transfer complex > cysteine desulfurase component NFS2 (1):
p5.00_sc00003_p0332

Coenzyme metabolism > iron-sulfur cluster assembly machinery > plastidial SUF system > assembly phase > SUF-SE sulfur transfer complex > component SUF-E1 (2):
- p5.00_sc00019_p0012
- p5.00_sc00068_p0023

Coenzyme metabolism > iron-sulfur cluster assembly machinery > plastidial SUF system > assembly phase > SUF-SE sulfur transfer complex > cysteine desulfurase activator component SUF-E2/3 (2):
p5.00_sc08050_p0001, p5.00_sc00073_p0035

Identifier: 7.11.1.1.2
Parent bin: Coenzyme metabolism > iron-sulfur cluster assembly machinery > plastidial SUF system > assembly phase
Child terms with annotated genes: Coenzyme metabolism > iron-sulfur cluster assembly machinery > plastidial SUF system > assembly phase > SUF-SE sulfur transfer complex > cysteine desulfurase component NFS2 (1); Coenzyme metabolism > iron-sulfur cluster assembly machinery > plastidial SUF system > assembly phase > SUF-SE sulfur transfer complex > component SUF-E1 (2); Coenzyme metabolism > iron-sulfur cluster assembly machinery > plastidial SUF system > assembly phase > SUF-SE sulfur transfer complex > cysteine desulfurase activator component SUF-E2/3 (2)
